Organism: Spirosoma telluris. Proteins placed by automatic annotation (unreviewed entries).

Sub-pathway: D-ribulose 5-phosphate from D-glucose 6-phosphate (oxidative stage)
Step 1 of 3: glucose-6-phosphate dehydrogenase (NADP(+)) (EC 1.1.1.49); glucose-6-phosphate dehydrogenase [NAD(P)(+)] (EC 1.1.1.363). Genes: zwf (HMF3257_08055, A0A327NHH7)
  D-glucose 6-phosphate + NADP(+) = 6-phospho-D-glucono-1,5-lactone + NADPH + H(+) [RHEA:15841]
Step 3 of 3: phosphogluconate dehydrogenase (NADP(+)-dependent, decarboxylating) (EC 1.1.1.44). Genes: HMF3257_36125 (A0A327NSD3)
  6-phospho-D-gluconate + NADP(+) = D-ribulose 5-phosphate + CO2 + NADPH [RHEA:10116]

Pathway: pentose phosphate pathway (carbohydrate degradation) in Spirosoma telluris.
